Organism: Mus musculus (translated from human by orthology)

Regulation collected from pathway and interaction resources:
- Ar (Androgen receptor) regulates transcription of [this gene product] [HTRIdb; PMID 20610535]
- Binding partners, no direction known: Dexi [HPRD, SPIKE; PMID 16169070]; Smad9 [HPRD, SPIKE; PMID 15231748, 16189514]; Xrcc6 [HPRD, SPIKE; PMID 16169070]

Target: Tbcd
Identifier: Q8BYA0
Protein name: Tubulin-specific chaperone D